UMP biosynthesis via salvage pathway in Saccharothrix australiensis

Class: Pyrimidine metabolism. Proteins placed by automatic annotation (unreviewed entries).

Sub-pathway: UMP from uracil
Step 1 of 1: uracil phosphoribosyltransferase (EC 2.4.2.9). Genes: upp (C8E97_6289, A0A495W8T9)
  UMP + diphosphate = 5-phospho-alpha-D-ribose 1-diphosphate + uracil [RHEA:13017]
